L-threonine degradation via oxydo-reductase pathway in Niastella yeongjuensis

Class: Amino-acid degradation. Proteins placed by automatic annotation (unreviewed entries).

Sub-pathway: glycine from L-threonine
Step 2 of 2: glycine C-acetyltransferase (EC 2.3.1.29). Genes: kbl (A4H97_02595, A0A1V9EX97)
  glycine + acetyl-CoA = (2S)-2-amino-3-oxobutanoate + CoA [RHEA:20736]
